1-deoxy-D-xylulose 5-phosphate biosynthesis in Hymenobacter sediminicola

Class: Metabolic intermediate biosynthesis. Proteins placed by automatic annotation (unreviewed entries).

Sub-pathway: 1-deoxy-D-xylulose 5-phosphate from D-glyceraldehyde 3-phosphate and pyruvate
Step 1 of 1: 1-deoxy-D-xylulose-5-phosphate synthase (EC 2.2.1.7). Genes: dxs (H4317_16915, A0A7G7W617)
  D-glyceraldehyde 3-phosphate + pyruvate + H(+) = 1-deoxy-D-xylulose 5-phosphate + CO2 [RHEA:12605]
